Glycerophospholipid metabolism in Rubripirellula obstinata CECT 8602
Subsystem of EMBL GEMs Rubripirellula obstinata CECT 8602, a genome-scale metabolic model of Rubripirellula obstinata CECT 8602. It holds 106 reactions and 12 genes.
The model file names no subsystems; reactions are grouped by the subsystem or pathway that their identifiers have in BiGG, VMH, KEGG or MetaCyc, so a group may be only a fragment of its pathway.

1. Aldose reductase (acetol)
   Acetol + H+ + NADH → (R)-Propane-1,2-diol + NAD+  (cytosol)

2. Diacylglycerol kinase (n-C12:0)
   1,2-Diacyl-sn-glycerol (didodecanoyl, n-C12:0) + ATP → ADP + H+ + 1,2-didodecanoyl-sn-glycerol 3-phosphate  (cytosol)
   Genes: WP_084422580.1

3. CDP-diacylglycerol synthetase (n-C12:0), EC 2.7.7.41
   CTP + H+ + 1,2-didodecanoyl-sn-glycerol 3-phosphate → CDP-1,2-didodecanoylglycerol + Diphosphate  (cytosol)
   Genes: WP_068258058.1 or WP_068258570.1 or WP_068259051.1

4. Phosphatidylglycerol synthase (n-C12:0), EC 2.7.8.5
   CDP-1,2-didodecanoylglycerol + Glycerol 3-phosphate → CMP + H+ + Phosphatidylglycerophosphate (didodecanoyl, n-C12:0)  (cytosol)
   Genes: WP_068265923.1

5. Phosphatidylserine syntase (n-C12:0), EC 2.7.8.8
   CDP-1,2-didodecanoylglycerol + L-Serine → CMP + H+ + Phosphatidylserine (didodecanoyl, n-C12:0)  (cytosol)
   Genes: WP_068267090.1

6. Phosphatidylserine decarboxylase (n-C12:0), EC 4.1.1.65
   H+ + Phosphatidylserine (didodecanoyl, n-C12:0) → CO2 + Phosphatidylethanolamine (didodecanoyl, n-C12:0)  (cytosol)
   Genes: WP_068263788.1

7. Diacylglycerol kinase (n-C14:0)
   1,2-Diacyl-sn-glycerol (ditetradecanoyl, n-C14:0) + ATP → ADP + H+ + 1,2-ditetradecanoyl-sn-glycerol 3-phosphate  (cytosol)
   Genes: WP_084422580.1

8. CDP-diacylglycerol synthetase (n-C14:0), EC 2.7.7.41
   CTP + H+ + 1,2-ditetradecanoyl-sn-glycerol 3-phosphate → CDP-1,2-ditetradecanoylglycerol + Diphosphate  (cytosol)
   Genes: WP_068258058.1 or WP_068258570.1 or WP_068259051.1

9. Phosphatidylglycerol synthase (n-C14:0)
   CDP-1,2-ditetradecanoylglycerol + Glycerol 3-phosphate → CMP + H+ + Phosphatidylglycerophosphate (ditetradecanoyl, n-C14:0)  (cytosol)
   Genes: WP_068265923.1

10. Phosphatidylserine syntase (n-C14:0)
   CDP-1,2-ditetradecanoylglycerol + L-Serine → CMP + H+ + Phosphatidylserine (ditetradecanoyl, n-C14:0)  (cytosol)
   Genes: WP_068267090.1

11. Phosphatidylserine decarboxylase (n-C14:0)
   H+ + Phosphatidylserine (ditetradecanoyl, n-C14:0) → CO2 + Phosphatidylethanolamine (ditetradecanoyl, n-C14:0)  (cytosol)
   Genes: WP_068263788.1

12. Diacylglycerol kinase (n-C16:0), EC 2.7.1.107
   1,2-Diacyl-sn-glycerol (dihexadecanoyl, n-C16:0) + ATP → ADP + H+ + 1,2-dihexadecanoyl-sn-glycerol 3-phosphate  (cytosol)
   Genes: WP_084422580.1

13. CDP-diacylglycerol synthetase (n-C16:0), EC 2.7.7.41
   CTP + H+ + 1,2-dihexadecanoyl-sn-glycerol 3-phosphate → CDP-1,2-dihexadecanoylglycerol + Diphosphate  (cytosol)
   Genes: WP_068258058.1 or WP_068258570.1 or WP_068259051.1

14. CDPPT160
   CDP-1,2-dihexadecanoylglycerol + Myo-Inositol → CMP + H+ + Phosphatidyl 1D myo inositol  (cytosol)

15. Phosphatidylglycerol synthase (n-C16:0), EC 2.7.8.5
   CDP-1,2-dihexadecanoylglycerol + Glycerol 3-phosphate → CMP + H+ + Phosphatidylglycerophosphate (dihexadecanoyl, n-C16:0)  (cytosol)
   Genes: WP_068265923.1

16. Phosphatidylserine syntase (n-C16:0), EC 2.7.8.8
   CDP-1,2-dihexadecanoylglycerol + L-Serine → CMP + H+ + Phosphatidylserine (dihexadecanoyl, n-C16:0)  (cytosol)
   Genes: WP_068267090.1

17. Phosphatidylserine decarboxylase (n-C16:0), EC 4.1.1.65
   H+ + Phosphatidylserine (dihexadecanoyl, n-C16:0) → CO2 + Phosphatidylethanolamine (dihexadecanoyl, n-C16:0)  (cytosol)
   Genes: WP_068263788.1

18. Diacylglycerol kinase (n-C16:1)
   1,2-Diacyl-sn-glycerol (dihexadec-9-enoyl, n-C16:1) + ATP → ADP + H+ + 1,2-dihexadec-9-enoyl-sn-glycerol 3-phosphate  (cytosol)
   Genes: WP_084422580.1

19. CDP-diacylglycerol synthetase (n-C16:1), EC 2.7.7.41
   CTP + H+ + 1,2-dihexadec-9-enoyl-sn-glycerol 3-phosphate → CDP-1,2-dihexadec-9-enoylglycerol + Diphosphate  (cytosol)
   Genes: WP_068258058.1 or WP_068258570.1 or WP_068259051.1

20. Phosphatidylglycerol synthase (n-C16:1), EC 2.7.8.5
   CDP-1,2-dihexadec-9-enoylglycerol + Glycerol 3-phosphate → CMP + H+ + Phosphatidylglycerophosphate (dihexadec-9-enoyl, n-C16:1)  (cytosol)
   Genes: WP_068265923.1

21. Phosphatidylserine syntase (n-C16:1), EC 2.7.8.8
   CDP-1,2-dihexadec-9-enoylglycerol + L-Serine → CMP + H+ + Phosphatidylserine (dihexadec-9-enoyl, n-C16:1)  (cytosol)
   Genes: WP_068267090.1

22. Phosphatidylserine decarboxylase (n-C16:1), EC 4.1.1.65
   H+ + Phosphatidylserine (dihexadec-9-enoyl, n-C16:1) → CO2 + Phosphatidylethanolamine (dihexadec-9enoyl, n-C16:1)  (cytosol)
   Genes: WP_068263788.1

23. Diacylglycerol kinase (n-C18:1)
   1,2-Diacyl-sn-glycerol (dioctadec-11-enoyl, n-C18:1) + ATP → ADP + H+ + 1,2-dioctadec-11-enoyl-sn-glycerol 3-phosphate  (cytosol)
   Genes: WP_084422580.1

24. CDP-diacylglycerol synthetase (n-C18:1), EC 2.7.7.41
   CTP + H+ + 1,2-dioctadec-11-enoyl-sn-glycerol 3-phosphate → CDP-1,2-dioctadec-11-enoylglycerol + Diphosphate  (cytosol)
   Genes: WP_068258058.1 or WP_068258570.1 or WP_068259051.1

25. Phosphatidylglycerol synthase (n-C18:1), EC 2.7.8.5
   CDP-1,2-dioctadec-11-enoylglycerol + Glycerol 3-phosphate → CMP + H+ + Phosphatidylglycerophosphate (dioctadec-11-enoyl, n-C18:1)  (cytosol)
   Genes: WP_068265923.1

26. Phosphatidylserine syntase (n-C18:1), EC 2.7.8.8
   CDP-1,2-dioctadec-11-enoylglycerol + L-Serine → CMP + H+ + Phosphatidylserine (dioctadec-11-enoyl, n-C18:1)  (cytosol)
   Genes: WP_068267090.1

27. Phosphatidylserine decarboxylase (n-C18:1), EC 4.1.1.65
   H+ + Phosphatidylserine (dioctadec-11-enoyl, n-C18:1) → CO2 + Phosphatidylethanolamine (dioctadec-11-enoyl, n-C18:1)  (cytosol)
   Genes: WP_068263788.1

28. Lysophospholipase L2 (2-acylglycerophosphoethanolamine, n-C12:0)
   2-Acyl-sn-glycero-3-phosphoethanolamine (n-C12:0) + H2O → Dodecanoate (n-C12:0) + Sn-Glycero-3-phosphoethanolamine + H+  (cytosol)

29. 2-acyl-glycerophospho-ethanolamine acyltransferase (n-C12:0)
   2-Acyl-sn-glycero-3-phosphoethanolamine (n-C12:0) + ATP + Dodecanoate (n-C12:0) → AMP + Phosphatidylethanolamine (didodecanoyl, n-C12:0) + Diphosphate  (cytosol)
   Genes: WP_068264573.1 or WP_084422293.1

30. 2-acyl-glycerophospho-glycerol acyltransferase (n-C12:0)
   2-Acyl-sn-glycero-3-phosphoglycerol (n-C12:0) + ATP + Dodecanoate (n-C12:0) → AMP + Phosphatidylglycerol (didodecanoyl, n-C12:0) + Diphosphate  (cytosol)
   Genes: WP_068264573.1 or WP_084422293.1

31. Glycerophosphodiester phosphodiesterase (Glycerophosphoethanolamine), EC 3.1.4.46
   Sn-Glycero-3-phosphoethanolamine + H2O → Ethanolamine + Glycerol 3-phosphate + H+  (cytosol)

32. Glycerol-3-phosphate acyltransferase (C12:0), EC 2.3.1.15
   Dodecanoyl-ACP (n-C12:0ACP) + Glycerol 3-phosphate → 1-dodecanoyl-sn-glycerol 3-phosphate + Acyl carrier protein  (cytosol)

33. 1-tetradecanoyl-sn-glycerol 3-phosphate O-acyltransferase (n-C12:0), EC 2.3.1.51
   1-dodecanoyl-sn-glycerol 3-phosphate + Dodecanoyl-ACP (n-C12:0ACP) → Acyl carrier protein + 1,2-didodecanoyl-sn-glycerol 3-phosphate  (cytosol)
   Genes: WP_068265405.1

34. Glycerol-3-phosphate acyltransferase (C14:0), EC 2.3.1.15
   Glycerol 3-phosphate + Myristoyl-ACP (n-C14:0ACP) → 1-tetradecanoyl-sn-glycerol 3-phosphate + Acyl carrier protein  (cytosol)

35. 1-tetradecanoyl-sn-glycerol 3-phosphate O-acyltransferase (n-C14:0), EC 2.3.1.51
   1-tetradecanoyl-sn-glycerol 3-phosphate + Myristoyl-ACP (n-C14:0ACP) → Acyl carrier protein + 1,2-ditetradecanoyl-sn-glycerol 3-phosphate  (cytosol)
   Genes: WP_068265405.1

36. Glycerol-3-phosphate acyltransferase (C14:1), EC 2.3.1.15
   Glycerol 3-phosphate + Cis-tetradec-7-enoyl-[acyl-carrier protein] (n-C14:1) → 1-tetradec-7-enoyl-sn-glycerol 3-phosphate + Acyl carrier protein  (cytosol)

37. 1-tetradec-7-enoyl-sn-glycerol 3-phosphate O-acyltransferase (n-C14:1), EC 2.3.1.51
   1-tetradec-7-enoyl-sn-glycerol 3-phosphate + Cis-tetradec-7-enoyl-[acyl-carrier protein] (n-C14:1) → Acyl carrier protein + 1,2-ditetradec-7-enoyl-sn-glycerol 3-phosphate  (cytosol)

38. CDP-diacylglycerol synthetase (n-C14:1), EC 2.7.7.41
   CTP + H+ + 1,2-ditetradec-7-enoyl-sn-glycerol 3-phosphate → CDP-1,2-ditetradec-7-enoylglycerol + Diphosphate  (cytosol)
   Genes: WP_068258570.1 or WP_068259051.1

39. Phosphatidylglycerol synthase (n-C14:1)
   CDP-1,2-ditetradec-7-enoylglycerol + Glycerol 3-phosphate → CMP + H+ + Phosphatidylglycerophosphate (ditetradec-7-enoyl, n-C14:1)  (cytosol)
   Genes: WP_068265923.1

40. Glycerol-3-phosphate acyltransferase (C16:0), EC 2.3.1.15
   Glycerol 3-phosphate + Palmitoyl-ACP (n-C16:0ACP) → 1-hexadecanoyl-sn-glycerol 3-phosphate + Acyl carrier protein  (cytosol)

41. 1-hexadecanoyl-sn-glycerol 3-phosphate O-acyltransferase (n-C16:0), EC 2.3.1.51
   1-hexadecanoyl-sn-glycerol 3-phosphate + Palmitoyl-ACP (n-C16:0ACP) → Acyl carrier protein + 1,2-dihexadecanoyl-sn-glycerol 3-phosphate  (cytosol)
   Genes: WP_068265405.1

42. Glycerol-3-phosphate acyltransferase (C16:1), EC 2.3.1.15
   Glycerol 3-phosphate + Cis-hexadec-9-enoyl-[acyl-carrier protein] (n-C16:1) → 1-hexadec-9-enoyl-sn-glycerol 3-phosphate + Acyl carrier protein  (cytosol)

43. 1-hexadec-7-enoyl-sn-glycerol 3-phosphate O-acyltransferase (n-C16:1), EC 2.3.1.51
   1-hexadec-9-enoyl-sn-glycerol 3-phosphate + Cis-hexadec-9-enoyl-[acyl-carrier protein] (n-C16:1) → Acyl carrier protein + 1,2-dihexadec-9-enoyl-sn-glycerol 3-phosphate  (cytosol)
   Genes: WP_068265405.1

44. Glycerol-3-phosphate acyltransferase (C18:0), EC 2.3.1.15
   Glycerol 3-phosphate + Octadecanoyl-ACP (n-C18:0ACP) → 1-octadecanoyl-sn-glycerol 3-phosphate + Acyl carrier protein  (cytosol)

45. 1-octadecanoyl-sn-glycerol 3-phosphate O-acyltransferase (n-C18:0), EC 2.3.1.51
   1-octadecanoyl-sn-glycerol 3-phosphate + Octadecanoyl-ACP (n-C18:0ACP) → Acyl carrier protein + 1,2-dioctadecanoyl-sn-glycerol 3-phosphate  (cytosol)
   Genes: WP_068265405.1

46. CDP-diacylglycerol synthetase (n-C18:0), EC 2.7.7.41
   CTP + H+ + 1,2-dioctadecanoyl-sn-glycerol 3-phosphate → CDP-1,2-dioctadecanoylglycerol + Diphosphate  (cytosol)
   Genes: WP_068258058.1 or WP_068258570.1 or WP_068259051.1

47. Phosphatidylglycerol synthase (n-C18:0), EC 2.7.8.5
   CDP-1,2-dioctadecanoylglycerol + Glycerol 3-phosphate → CMP + H+ + Phosphatidylglycerophosphate (dioctadecanoyl, n-C18:0)  (cytosol)
   Genes: WP_068265923.1

48. Phosphatidylserine syntase (n-C18:0), EC 2.7.8.8
   CDP-1,2-dioctadecanoylglycerol + L-Serine → CMP + H+ + Phosphatidylserine (dioctadecanoyl, n-C18:0)  (cytosol)
   Genes: WP_068267090.1

49. Phosphatidylserine decarboxylase (n-C18:0), EC 4.1.1.65
   H+ + Phosphatidylserine (dioctadecanoyl, n-C18:0) → CO2 + Phosphatidylethanolamine (dioctadecanoyl, n-C18:0)  (cytosol)
   Genes: WP_068263788.1

50. Glycerol-3-phosphate acyltransferase (C18:1), EC 2.3.1.15
   Glycerol 3-phosphate + Cis-octadec-11-enoyl-[acyl-carrier protein] (n-C18:1) → 1-octadec-11-enoyl-sn-glycerol 3-phosphate + Acyl carrier protein  (cytosol)

51. 1-octadec-7-enoyl-sn-glycerol 3-phosphate O-acyltransferase (n-C18:1), EC 2.3.1.51
   1-octadec-11-enoyl-sn-glycerol 3-phosphate + Cis-octadec-11-enoyl-[acyl-carrier protein] (n-C18:1) → Acyl carrier protein + 1,2-dioctadec-11-enoyl-sn-glycerol 3-phosphate  (cytosol)
   Genes: WP_068265405.1

52. Glycerol-3-phosphate dehydrogenase (NAD), EC 1.1.1.94
   Glycerol 3-phosphate + NAD+ ⇌ Dihydroxyacetone phosphate + H+ + NADH  (cytosol)
   Genes: WP_068257992.1

53. Lysophospholipase L2 (2-acylglycerophosphoethanolamine, n-C14:0)
   2-Acyl-sn-glycero-3-phosphoethanolamine (n-C14:0) + H2O → Sn-Glycero-3-phosphoethanolamine + H+ + Tetradecanoate (n-C14:0)  (cytosol)

54. 2-acyl-glycerophospho-ethanolamine acyltransferase (n-C14:0)
   2-Acyl-sn-glycero-3-phosphoethanolamine (n-C14:0) + ATP + Tetradecanoate (n-C14:0) → AMP + Phosphatidylethanolamine (ditetradecanoyl, n-C14:0) + Diphosphate  (cytosol)
   Genes: WP_068264573.1 or WP_084422293.1

55. 2-acyl-glycerophospho-glycerol acyltransferase (n-C14:0)
   2-Acyl-sn-glycero-3-phosphoglycerol (n-C14:0) + ATP + Tetradecanoate (n-C14:0) → AMP + Phosphatidylglycerol (ditetradecanoyl, n-C14:0) + Diphosphate  (cytosol)
   Genes: WP_068264573.1 or WP_084422293.1

56. Lysophospholipase L2 (2-acylglycerophosphoethanolamine, n-C16:0), EC 3.1.1.5
   2-Acyl-sn-glycero-3-phosphoethanolamine (n-C16:0) + H2O → Sn-Glycero-3-phosphoethanolamine + H+ + Hexadecanoate (n-C16:0)  (cytosol)
   Genes: WP_068259974.1

57. 2-acyl-glycerophospho-ethanolamine acyltransferase (n-C16:0), EC 2.3.1.40
   2-Acyl-sn-glycero-3-phosphoethanolamine (n-C16:0) + ATP + Hexadecanoate (n-C16:0) → AMP + Phosphatidylethanolamine (dihexadecanoyl, n-C16:0) + Diphosphate  (cytosol)
   Genes: WP_068264573.1 or WP_084422293.1

58. 2-acyl-glycerophospho-glycerol acyltransferase (n-C16:0)
   2-Acyl-sn-glycero-3-phosphoglycerol (n-C16:0) + ATP + Hexadecanoate (n-C16:0) → AMP + Phosphatidylglycerol (dihexadecanoyl, n-C16:0) + Diphosphate  (cytosol)
   Genes: WP_068264573.1 or WP_084422293.1

59. Lysophospholipase L2 (2-acylglycerophosphoethanolamine, n-C16:1)
   2-Acyl-sn-glycero-3-phosphoethanolamine (n-C16:1) + H2O → Sn-Glycero-3-phosphoethanolamine + H+ + Hexadecenoate (n-C16:1)  (cytosol)

60. 2-acyl-glycerophospho-ethanolamine acyltransferase (n-C16:1)
   2-Acyl-sn-glycero-3-phosphoethanolamine (n-C16:1) + ATP + Hexadecenoate (n-C16:1) → AMP + Phosphatidylethanolamine (dihexadec-9enoyl, n-C16:1) + Diphosphate  (cytosol)
   Genes: WP_068264573.1 or WP_084422293.1

61. 2-acyl-glycerophospho-glycerol acyltransferase (n-C16:1)
   2-Acyl-sn-glycero-3-phosphoglycerol (n-C16:1) + ATP + Hexadecenoate (n-C16:1) → AMP + Phosphatidylglycerol (dihexadec-9-enoyl, n-C16:1) + Diphosphate  (cytosol)
   Genes: WP_068264573.1 or WP_084422293.1

62. Lysophospholipase L2 (2-acylglycerophosphoethanolamine, n-C18:0), EC 3.1.1.5
   2-Acyl-sn-glycero-3-phosphoethanolamine (n-C18:0) + H2O → Sn-Glycero-3-phosphoethanolamine + H+ + Octadecanoate (n-C18:0)  (cytosol)
   Genes: WP_068259974.1

63. 2-acyl-glycerophospho-ethanolamine acyltransferase (n-C18:0), EC 2.3.1.40
   2-Acyl-sn-glycero-3-phosphoethanolamine (n-C18:0) + ATP + Octadecanoate (n-C18:0) → AMP + Phosphatidylethanolamine (dioctadecanoyl, n-C18:0) + Diphosphate  (cytosol)
   Genes: WP_068264573.1 or WP_084422293.1

64. 2-acyl-glycerophospho-glycerol acyltransferase (n-C18:0)
   2-Acyl-sn-glycero-3-phosphoglycerol (n-C18:0) + ATP + Octadecanoate (n-C18:0) → AMP + Phosphatidylglycerol (dioctadecanoyl, n-C18:0) + Diphosphate  (cytosol)
   Genes: WP_068264573.1 or WP_084422293.1

65. Lysophospholipase L2 (2-acylglycerophosphoethanolamine, n-C18:1)
   2-Acyl-sn-glycero-3-phosphoethanolamine (n-C18:1) + H2O → Sn-Glycero-3-phosphoethanolamine + H+ + Octadecenoate (n-C18:1)  (cytosol)

66. 2-acyl-glycerophospho-ethanolamine acyltransferase (n-C18:1)
   2-Acyl-sn-glycero-3-phosphoethanolamine (n-C18:1) + ATP + Octadecenoate (n-C18:1) → AMP + Phosphatidylethanolamine (dioctadec-11-enoyl, n-C18:1) + Diphosphate  (cytosol)
   Genes: WP_068264573.1 or WP_084422293.1

67. 2-acyl-glycerophospho-glycerol acyltransferase (n-C18:1)
   2-Acyl-sn-glycero-3-phosphoglycerol (n-C18:1) + ATP + Octadecenoate (n-C18:1) → AMP + Phosphatidylglycerol (dioctadec-11-enoyl, n-C18:1) + Diphosphate  (cytosol)
   Genes: WP_068264573.1 or WP_084422293.1

68. Lysophospholipase L2 (2-acylglycerophosphoglycerol, n-C12:0)
   2-Acyl-sn-glycero-3-phosphoglycerol (n-C12:0) + H2O → Dodecanoate (n-C12:0) + Glycerophosphoglycerol + H+  (cytosol)

69. Glycerophosphodiester phosphodiesterase (Glycerophosphoglycerol), EC 3.1.4.46
   Glycerophosphoglycerol + H2O → Glycerol + Glycerol 3-phosphate + H+  (cytosol)

70. Lysophospholipase L2 (2-acylglycerophosphoglycerol, n-C14:1)
   2-Acyl-sn-glycero-3-phosphoglycerol (n-C14:1) + H2O → Glycerophosphoglycerol + H+ + Tetradecenoate (n-C14:1)  (cytosol)

71. 2-acyl-glycerophospho-ethanolamine acyltransferase (n-C14:1)
   2-Acyl-sn-glycero-3-phosphoethanolamine (n-C14:1) + ATP + Tetradecenoate (n-C14:1) → AMP + Phosphatidylethanolamine (ditetradec-7-enoyl, n-C14:1) + Diphosphate  (cytosol)
   Genes: WP_068264573.1 or WP_084422293.1

72. 2-acyl-glycerophospho-glycerol acyltransferase (n-C14:1)
   2-Acyl-sn-glycero-3-phosphoglycerol (n-C14:1) + ATP + Tetradecenoate (n-C14:1) → AMP + Phosphatidylglycerol (ditetradec-7-enoyl, n-C14:1) + Diphosphate  (cytosol)
   Genes: WP_068264573.1 or WP_084422293.1

73. Lysophospholipase L2 (2-acylglycerophosphoglycerol, n-C18:0)
   2-Acyl-sn-glycero-3-phosphoglycerol (n-C18:0) + H2O → Glycerophosphoglycerol + H+ + Octadecanoate (n-C18:0)  (cytosol)

74. Lysophospholipase L2 (2-acylglycerophosphoglycerol, n-C18:1)
   2-Acyl-sn-glycero-3-phosphoglycerol (n-C18:1) + H2O → Glycerophosphoglycerol + H+ + Octadecenoate (n-C18:1)  (cytosol)

75. Phosphatidate phosphatase (periplasmic, n-C12:0)
   H2O + 1,2-didodecanoyl-sn-glycerol 3-phosphate → 1,2-Diacyl-sn-glycerol (didodecanoyl, n-C12:0) + Phosphate  (periplasm)

76. Phosphatidate phosphatase (periplasmic, n-C18:1)
   H2O + 1,2-dioctadec-11-enoyl-sn-glycerol 3-phosphate → 1,2-Diacyl-sn-glycerol (dioctadec-11-enoyl, n-C18:1) + Phosphate  (periplasm)

77. Phosphatidylglycerol phosphate phosphatase (periplasm, n-C14:0), EC 3.1.3.27
   H2O + Phosphatidylglycerophosphate (didodecanoyl, n-C12:0) → Phosphatidylglycerol (didodecanoyl, n-C12:0) + Phosphate  (periplasm)

78. Phospholipase A1 (phosphatidylglycerol, n-C12:0) (periplasm)
   H2O + Phosphatidylglycerol (didodecanoyl, n-C12:0) → 2-Acyl-sn-glycero-3-phosphoglycerol (n-C12:0) + Dodecanoate (n-C12:0) + H+  (periplasm)

79. Phosphatidylglycerol phosphate phosphatase (periplasm, n-C14:0)
   H2O + Phosphatidylglycerophosphate (ditetradecanoyl, n-C14:0) → Phosphatidylglycerol (ditetradecanoyl, n-C14:0) + Phosphate  (periplasm)

80. Cardiolipin synthase (periplasmic, n-C14:0)
   2 Phosphatidylglycerol (ditetradecanoyl, n-C14:0) ⇌ Cardiolipin (tetratetradecanoyl, n-C14:0) + Glycerol  (periplasm)

81. Cardiolipin hydrolase (periplasm, n-C14:0)
   Cardiolipin (tetratetradecanoyl, n-C14:0) + H2O → H+ + 1,2-ditetradecanoyl-sn-glycerol 3-phosphate + Phosphatidylglycerol (ditetradecanoyl, n-C14:0)  (periplasm)

82. Phosphatidate phosphatase (periplasmic, n-C14:0)
   H2O + 1,2-ditetradecanoyl-sn-glycerol 3-phosphate → 1,2-Diacyl-sn-glycerol (ditetradecanoyl, n-C14:0) + Phosphate  (periplasm)

83. Phospholipase A1 (phosphatidylglycerol, n-C14:0) (periplasm)
   H2O + Phosphatidylglycerol (ditetradecanoyl, n-C14:0) → 2-Acyl-sn-glycero-3-phosphoglycerol (n-C14:0) + H+ + Tetradecanoate (n-C14:0)  (periplasm)

84. Cardiolipin synthase (periplasmic, n-C16:0)
   2 Phosphatidylglycerol (dihexadecanoyl, n-C16:0) ⇌ Cardiolipin (tetrahexadecanoyl, n-C16:0) + Glycerol  (periplasm)

85. Cardiolipin hydrolase (periplasm, n-C16:0)
   Cardiolipin (tetrahexadecanoyl, n-C16:0) + H2O → H+ + 1,2-dihexadecanoyl-sn-glycerol 3-phosphate + Phosphatidylglycerol (dihexadecanoyl, n-C16:0)  (periplasm)

86. Phosphatidate phosphatase (periplasmic, n-C16:0), EC 3.1.3.4
   H2O + 1,2-dihexadecanoyl-sn-glycerol 3-phosphate → 1,2-Diacyl-sn-glycerol (dihexadecanoyl, n-C16:0) + Phosphate  (periplasm)

87. Phospholipase A1 (phosphatidylglycerol, n-C16:0) (periplasm)
   H2O + Phosphatidylglycerol (dihexadecanoyl, n-C16:0) → 2-Acyl-sn-glycero-3-phosphoglycerol (n-C16:0) + H+ + Hexadecanoate (n-C16:0)  (periplasm)

88. Cardiolipin synthase (periplasmic, n-C16:1)
   2 Phosphatidylglycerol (dihexadec-9-enoyl, n-C16:1) ⇌ Cardiolipin (tetrahexadec-9-enoyl, n-C16:1) + Glycerol  (periplasm)

89. Cardiolipin hydrolase (periplasm, n-C16:1)
   Cardiolipin (tetrahexadec-9-enoyl, n-C16:1) + H2O → H+ + 1,2-dihexadec-9-enoyl-sn-glycerol 3-phosphate + Phosphatidylglycerol (dihexadec-9-enoyl, n-C16:1)  (periplasm)

90. Phosphatidate phosphatase (periplasmic, n-C16:1)
   H2O + 1,2-dihexadec-9-enoyl-sn-glycerol 3-phosphate → 1,2-Diacyl-sn-glycerol (dihexadec-9-enoyl, n-C16:1) + Phosphate  (periplasm)

91. Phospholipase A1 (phosphatidylglycerol, n-C16:1) (periplasm)
   H2O + Phosphatidylglycerol (dihexadec-9-enoyl, n-C16:1) → 2-Acyl-sn-glycero-3-phosphoglycerol (n-C16:1) + H+ + Hexadecenoate (n-C16:1)  (periplasm)

92. Phosphatidylglycerol phosphate phosphatase (periplasm, n-C14:1)
   H2O + Phosphatidylglycerophosphate (ditetradec-7-enoyl, n-C14:1) → Phosphatidylglycerol (ditetradec-7-enoyl, n-C14:1) + Phosphate  (periplasm)

93. Phospholipase A1 (phosphatidylglycerol, n-C14:1) (periplasm)
   H2O + Phosphatidylglycerol (ditetradec-7-enoyl, n-C14:1) → 2-Acyl-sn-glycero-3-phosphoglycerol (n-C14:1) + H+ + Tetradecenoate (n-C14:1)  (periplasm)

94. Phosphatidylglycerol phosphate phosphatase (periplasm, n-C16:0), EC 3.1.3.27
   H2O + Phosphatidylglycerophosphate (dihexadecanoyl, n-C16:0) → Phosphatidylglycerol (dihexadecanoyl, n-C16:0) + Phosphate  (periplasm)

95. Phosphatidylglycerol phosphate phosphatase (periplasm, n-C16:1), EC 3.1.3.27
   H2O + Phosphatidylglycerophosphate (dihexadec-9-enoyl, n-C16:1) → Phosphatidylglycerol (dihexadec-9-enoyl, n-C16:1) + Phosphate  (periplasm)

96. Phosphatidylglycerol phosphate phosphatase (periplasm, n-C18:0), EC 3.1.3.27
   H2O + Phosphatidylglycerophosphate (dioctadecanoyl, n-C18:0) → Phosphatidylglycerol (dioctadecanoyl, n-C18:0) + Phosphate  (periplasm)

97. Phospholipase A1 (phosphatidylglycerol, n-C18:0) (periplasm)
   H2O + Phosphatidylglycerol (dioctadecanoyl, n-C18:0) → 2-Acyl-sn-glycero-3-phosphoglycerol (n-C18:0) + H+ + Octadecanoate (n-C18:0)  (periplasm)

98. Phosphatidylglycerol phosphate phosphatase (periplasm, n-C18:1), EC 3.1.3.27
   H2O + Phosphatidylglycerophosphate (dioctadec-11-enoyl, n-C18:1) → Phosphatidylglycerol (dioctadec-11-enoyl, n-C18:1) + Phosphate  (periplasm)

99. Phospholipase A1 (phosphatidylglycerol, n-C18:1) (periplasm)
   H2O + Phosphatidylglycerol (dioctadec-11-enoyl, n-C18:1) → 2-Acyl-sn-glycero-3-phosphoglycerol (n-C18:1) + H+ + Octadecenoate (n-C18:1)  (periplasm)

100. Phospholipase A1 (phosphatidylethanolamine, n-C12:0) (periplasm)
   H2O + Phosphatidylethanolamine (didodecanoyl, n-C12:0) → 2-Acyl-sn-glycero-3-phosphoethanolamine (n-C12:0) + Dodecanoate (n-C12:0) + H+  (periplasm)

101. Phospholipase A1 (phosphatidylethanolamine, n-C14:0) (periplasm)
   H2O + Phosphatidylethanolamine (ditetradecanoyl, n-C14:0) → 2-Acyl-sn-glycero-3-phosphoethanolamine (n-C14:0) + H+ + Tetradecanoate (n-C14:0)  (periplasm)

102. Phospholipase A1 (phosphatidylethanolamine, n-C14:1) (periplasm)
   H2O + Phosphatidylethanolamine (ditetradec-7-enoyl, n-C14:1) → 2-Acyl-sn-glycero-3-phosphoethanolamine (n-C14:1) + H+ + Tetradecenoate (n-C14:1)  (periplasm)

103. Phospholipase A1 (phosphatidylethanolamine, n-C16:0) (periplasm), EC 3.1.1.32
   H2O + Phosphatidylethanolamine (dihexadecanoyl, n-C16:0) → 2-Acyl-sn-glycero-3-phosphoethanolamine (n-C16:0) + H+ + Hexadecanoate (n-C16:0)  (periplasm)

104. Phospholipase A1 (phosphatidylethanolamine, n-C16:1) (periplasm)
   H2O + Phosphatidylethanolamine (dihexadec-9enoyl, n-C16:1) → 2-Acyl-sn-glycero-3-phosphoethanolamine (n-C16:1) + H+ + Hexadecenoate (n-C16:1)  (periplasm)

105. Phospholipase A1 (phosphatidylethanolamine, n-C18:0) (periplasm), EC 3.1.1.32
   H2O + Phosphatidylethanolamine (dioctadecanoyl, n-C18:0) → 2-Acyl-sn-glycero-3-phosphoethanolamine (n-C18:0) + H+ + Octadecanoate (n-C18:0)  (periplasm)

106. Phospholipase A1 (phosphatidylethanolamine, n-C18:1) (periplasm)
   H2O + Phosphatidylethanolamine (dioctadec-11-enoyl, n-C18:1) → 2-Acyl-sn-glycero-3-phosphoethanolamine (n-C18:1) + H+ + Octadecenoate (n-C18:1)  (periplasm)